Organism: Populus alba x Populus glandulosa

Receptors in cell-cell communication lists:
1. Pag.A02G001585.1.v3.1: listed by PlantPhoneDB; from orthologs
2. Pag.A19G001008.1.v3.1: listed by PlantPhoneDB; from orthologs
3. Pag.B19G001147.1.v3.1: listed by PlantPhoneDB; from orthologs

Ligand: Pag.B07G001160.2.v3.1